# Cytoskeleton organisation > microtubular network > microtubule Tubulin heterodimer formation > gamma-Tubulin Ring Complex (gamma-TuRC) > component *(GCP6)

Organism: Solanum tuberosum
Source: MapMan bin assignment (Mercator4 v7, UniTato)

Genes assigned to this bin (2):
- Soltu.DM.11G024410
- Soltu.DM.11G024420

Identifier: 20.1.2.1.6
Parent bin: Cytoskeleton organisation > microtubular network > microtubule Tubulin heterodimer formation > gamma-Tubulin Ring Complex (gamma-TuRC)
